Pathway: Ubiquinone and other terpenoid-quinone biosynthesis - Actinoalloteichus caeruleus
KEGG pathway acau00130
Organism: Actinoalloteichus caeruleus (Prokaryotes > Bacteria > Actinomycetota > Actinoalloteichus)
Derived from the reference map by orthology, which does not show that the pathway is active here.
Only part of this genome's gene assignments is listed here.
Class: Metabolism > Metabolism of cofactors and vitamins

[Reactions]
* Isochorismate => 2-Succinyl-5-enolpyruvyl-6-hydroxy-3-cyclohexene-1-carboxylate. Isochorismate + 2-Oxoglutarate <=> 2-Succinyl-5-enolpyruvyl-6-hydroxy-3-cyclohexene-1-carboxylate + CO2 (R08165, EC 2.2.1.9). Catalysed by 2-succinyl-5-enolpyruvyl-6-hydroxy-3-cyclohexene-1-carboxylate synthase: menD (ACOJVX_23715).
* 2-Succinylbenzoate => 2-Succinylbenzoyl-CoA. ATP + 2-Succinylbenzoate + CoA <=> AMP + Diphosphate + 2-Succinylbenzoyl-CoA (R04030, EC 6.2.1.26). Catalysed by o-succinylbenzoate---CoA ligase: menE (ACOJVX_23725).
* 2-Succinylbenzoyl-CoA <=> 1,4-Dihydroxy-2-naphthoyl-CoA. 2-Succinylbenzoyl-CoA <=> 1,4-Dihydroxy-2-naphthoyl-CoA + H2O (R07263, EC 4.1.3.36). Catalysed by naphthoate synthase: menB (ACOJVX_23720).
* Phylloquinone => Phylloquinol. Phylloquinone + NADH + H+ <=> Phylloquinol + NAD+ (R03816, EC 1.6.5.2). Catalysed by NAD(P)H dehydrogenase (quinone): wrbA (ACOJVX_16715).
* Menaquinone => Menaquinol. Menaquinone + H+ + NADH <=> Menaquinol + NAD+ (R02964, EC 1.6.5.2). Catalysed by NAD(P)H dehydrogenase (quinone): wrbA.
